Heme synthesis in Bacillus massilioanorexius AP8
Subsystem of AGORA2 Bacillus massilioanorexius AP8, a genome-scale metabolic model of Bacillus massilioanorexius AP8, version 2.01. It holds 10 reactions and 12 genes.

1. glutamate-1-semialdehyde aminotransferase, EC 5.4.3.8
   L-Glutamate 1-semialdehyde <=> 5-Amino-4-oxopentanoate  (cytosol)
   Genes: BN349_RS13110 or BN349_RS13840
   MetaNetX MNXR2422

2. Porphobilinogen Synthase, EC 4.2.1.24
   2 5-Amino-4-oxopentanoate => 2 H2O + H+ + Porphobilinogen  (cytosol)
   Genes: BN349_RS13115
   Rhea 24067; KEGG R00036; MetaNetX MNXR103095

3. Hydroxymethylbilane Synthase, EC 2.5.1.61, 4.3.1.8
   H2O + 4 Porphobilinogen => Hydroxymethylbilane + 4 Ammonium  (cytosol)
   Genes: BN349_RS13125
   Rhea 13188; KEGG R00084; MetaNetX MNXR100658

4. Uroporphyrinogen-Iii Synthase, EC 4.2.1.75
   Hydroxymethylbilane => H2O + Uroporphyrinogen III  (cytosol)
   Genes: BN349_RS13120
   KEGG R03165; MetaNetX MNXR105139

5. Uroporphyrinogen Decarboxylase (Uroporphyrinogen Iii), EC 4.1.1.37
   4 H+ + Uroporphyrinogen III => 4 CO2 + Coproporphyrinogen III  (cytosol)
   Genes: BN349_RS00970
   KEGG R03197; MetaNetX MNXR105140

6. Coproporphyrinogen Oxidase (O2 Required), EC 1.3.3.3
   Coproporphyrinogen III + 2 H+ + O2 => 2 CO2 + 2 H2O + Protoporphyrinogen IX  (cytosol)
   Genes: BN349_RS12460
   Rhea 18260; KEGG R03220; MetaNetX MNXR96880

7. protoporphyrin hydrolase, EC 1.3.3.4
   3 O2 + 2 Protoporphyrinogen IX => 6 H2O + 2 Protoporphyrin  (cytosol)
   Genes: BN349_RS00980 or BN349_RS05110
   MetaNetX MNXR69777

8. Ferrochelatase, Cytosol
   Fe2+ + Protoporphyrin => 2 H+ + Protoheme  (cytosol)
   Genes: BN349_RS00975 or BN349_RS07070
   MetaNetX MNXR70157

9. Heme O synthase, EC 2.5.1.-
   Farnesyl diphosphate + H2O + Protoheme => Heme O + Diphosphate  (cytosol)
   Genes: BN349_RS11395
   MetaNetX MNXR83103

10. uroporphyrinogen decarboxylase (uroporphyrinogen I), EC 4.1.1.37
   UroporphyrinogenI + 4 H+ => 4 CO2 + Coproporphyrinogen I  (cytosol)
   Genes: BN349_RS00970
   MetaNetX MNXR5289

Genes: BN349_RS12460, BN349_RS00975, BN349_RS07070, BN349_RS13110, BN349_RS13840, BN349_RS11395, BN349_RS13125, BN349_RS13115, BN349_RS00980, BN349_RS05110, BN349_RS13120, BN349_RS00970